Pathway: Glycolysis / Gluconeogenesis - Neisseria mucosa FDAARGOS_260
KEGG pathway nsi00010
Organism: Neisseria mucosa FDAARGOS_260 (Prokaryotes > Bacteria > Betaproteobacteria > Neisseria)
Derived from the reference map by orthology, which does not show that the pathway is active here.
Class: Metabolism > Carbohydrate metabolism

Glycolysis, core module involving three-carbon compounds (module M00002, complete in this genome)
1. Glycerone phosphate <=> D-Glyceraldehyde 3-phosphate. D-Glyceraldehyde 3-phosphate <=> Glycerone phosphate (R01015, EC 5.3.1.1). Catalysed by triosephosphate isomerase (TIM): A6J88_01850.
2. D-Glyceraldehyde 3-phosphate <=> 3-Phospho-D-glyceroyl phosphate. D-Glyceraldehyde 3-phosphate + Orthophosphate + NAD+ <=> 3-Phospho-D-glyceroyl phosphate + NADH + H+ (R01061, EC 1.2.1.12). Catalysed by glyceraldehyde 3-phosphate dehydrogenase (phosphorylating): gap (A6J88_03145), gap (A6J88_13270).
3. 3-Phospho-D-glyceroyl phosphate <=> 3-Phospho-D-glycerate. ATP + 3-Phospho-D-glycerate <=> ADP + 3-Phospho-D-glyceroyl phosphate (R01512, EC 2.7.2.3). Catalysed by phosphoglycerate kinase: pgk (A6J88_03515).
4. 3-Phospho-D-glycerate <=> 2-Phospho-D-glycerate. 2-Phospho-D-glycerate <=> 3-Phospho-D-glycerate (R01518, EC 5.4.2.11). Catalysed by 2,3-bisphosphoglycerate-dependent phosphoglycerate mutase: A6J88_00290.
5. 2-Phospho-D-glycerate <=> Phosphoenolpyruvate. 2-Phospho-D-glycerate <=> Phosphoenolpyruvate + H2O (R00658, EC 4.2.1.11). Catalysed by enolase 1/2/3: A6J88_10255.
6. Phosphoenolpyruvate => Pyruvate. ATP + Pyruvate <=> ADP + Phosphoenolpyruvate (R00200, EC 2.7.1.40). Catalysed by pyruvate kinase: pyk (A6J88_03870).

Pyruvate oxidation, pyruvate => acetyl-CoA (module M00307, complete in this genome)
1. Pyruvate + Thiamin diphosphate => 2-(alpha-Hydroxyethyl)thiamine diphosphate. Pyruvate + Thiamin diphosphate <=> 2-(alpha-Hydroxyethyl)thiamine diphosphate + CO2 (R00014, EC 1.2.4.1). Catalysed by pyruvate dehydrogenase E1 component: aceE (A6J88_09435).
2. 2-(alpha-Hydroxyethyl)thiamine diphosphate + Enzyme N6-(lipoyl)lysine <=> [Dihydrolipoyllysine-residue acetyltransferase] S-acetyldihydrolipoyllysine + Thiamin diphosphate (R03270, EC 1.2.4.1). Catalysed by pyruvate dehydrogenase E1 component: aceE.
3. [Dihydrolipoyllysine-residue acetyltransferase] S-acetyldihydrolipoyllysine <=> Acetyl-CoA + Enzyme N6-(dihydrolipoyl)lysine. Acetyl-CoA + Enzyme N6-(dihydrolipoyl)lysine <=> CoA + [Dihydrolipoyllysine-residue acetyltransferase] S-acetyldihydrolipoyllysine (R02569, EC 2.3.1.12). Catalysed by pyruvate dehydrogenase E2 component (dihydrolipoyllysine-residue acetyltransferase): aceF (A6J88_09445).
Alternative to steps 1-3: Pyruvate => Acetyl-CoA. Pyruvate + CoA + NAD+ <=> Acetyl-CoA + CO2 + NADH + H+ (R00209, EC 1.2.1.104). Catalysed by pyruvate dehydrogenase E1 component: aceE; dihydrolipoyl dehydrogenase: lpdA (A6J88_12565), A6J88_13640, lpdA (A6J88_09450); pyruvate dehydrogenase E2 component (dihydrolipoyllysine-residue acetyltransferase): aceF.
4. Enzyme N6-(dihydrolipoyl)lysine <=> Enzyme N6-(lipoyl)lysine. Enzyme N6-(dihydrolipoyl)lysine + NAD+ <=> Enzyme N6-(lipoyl)lysine + NADH + H+ (R07618, EC 1.8.1.4). Catalysed by dihydrolipoyl dehydrogenase: lpdA, A6J88_13640.

Glycolysis (Embden-Meyerhof pathway), glucose => pyruvate (module M00001, partly present)
1. alpha-D-Glucose => alpha-D-Glucose 6-phosphate. ATP + alpha-D-Glucose <=> ADP + alpha-D-Glucose 6-phosphate (R01786, EC 2.7.1.2). Catalysed by glucokinase: A6J88_00070.
2. alpha-D-Glucose 6-phosphate <=> D-Fructose 6-phosphate (R13199, EC 5.3.1.9). Catalysed by glucose-6-phosphate isomerase: A6J88_00080, A6J88_01465.
3. D-Fructose 6-phosphate => D-Fructose 1,6-bisphosphate. Reaction R00756 or R05805. No gene is listed for this step.
4. D-Fructose 1,6-bisphosphate <=> Glycerone phosphate + D-Glyceraldehyde 3-phosphate (R01068, EC 4.1.2.13). Catalysed by fructose-bisphosphate aldolase, class II: A6J88_02355.
5. Glycerone phosphate <=> D-Glyceraldehyde 3-phosphate. Reaction R01015 (A6J88_01850), as in step 1 of module M00002.
6. D-Glyceraldehyde 3-phosphate <=> 3-Phospho-D-glyceroyl phosphate. Reaction R01061 (gap), as in step 2 of module M00002.
7. 3-Phospho-D-glyceroyl phosphate <=> 3-Phospho-D-glycerate. Reaction R01512 (pgk), as in step 3 of module M00002.
8. 3-Phospho-D-glycerate <=> 2-Phospho-D-glycerate. Reaction R01518 (A6J88_00290), as in step 4 of module M00002.
9. 2-Phospho-D-glycerate <=> Phosphoenolpyruvate. Reaction R00658 (A6J88_10255), as in step 5 of module M00002.
10. Phosphoenolpyruvate => Pyruvate. Reaction R00200 (pyk), as in step 6 of module M00002.

Further reactions
D-Fructose 1,6-bisphosphate => D-Fructose 6-phosphate. D-Fructose 1,6-bisphosphate + H2O <=> D-Fructose 6-phosphate + Orthophosphate (R00762, EC 3.1.3.11). Catalysed by fructose-1,6-bisphosphatase I: A6J88_11165.
alpha-D-Glucose <=> beta-D-Glucose (R01602, EC 5.1.3.3). Catalysed by aldose 1-epimerase: A6J88_07885.
beta-D-Glucose => beta-D-Glucose 6-phosphate. ATP + beta-D-Glucose <=> ADP + beta-D-Glucose 6-phosphate (R01600, EC 2.7.1.2). Catalysed by glucokinase: A6J88_00070.
alpha-D-Glucose 6-phosphate <=> beta-D-Glucose 6-phosphate (R02739, EC 5.3.1.9). Catalysed by glucose-6-phosphate isomerase: A6J88_00080, A6J88_01465.
alpha-D-Glucose 6-phosphate <=> beta-D-Fructose 6-phosphate (R02740, EC 5.3.1.9). Catalysed by glucose-6-phosphate isomerase: A6J88_00080, A6J88_01465.
Pyruvate <=> Phosphoenolpyruvate. ATP + Pyruvate + H2O <=> AMP + Phosphoenolpyruvate + Orthophosphate (R00199, EC 2.7.9.2). Catalysed by pyruvate, water dikinase: A6J88_11565, A6J88_10100.
Acetaldehyde <=> Acetate. Acetaldehyde + NAD+ + H2O <=> Acetate + NADH + H+ (R00710, EC 1.2.1.3). Catalysed by aldehyde dehydrogenase (NAD+): A6J88_06175.
(S)-Lactate <=> Pyruvate. (S)-Lactate + NAD+ <=> Pyruvate + NADH + H+ (R00703, EC 1.1.1.27). Catalysed by L-lactate dehydrogenase: A6J88_07270.
Ethanol <=> Acetaldehyde. Ethanol + NAD+ <=> Acetaldehyde + NADH + H+ (R00754, EC 1.1.1.1). Catalysed by S-(hydroxymethyl)glutathione dehydrogenase / alcohol dehydrogenase: A6J88_08110; acetaldehyde dehydrogenase / alcohol dehydrogenase: A6J88_04440; alcohol dehydrogenase, propanol-preferring: A6J88_06180.
D-Glucose 1-phosphate <=> alpha-D-Glucose 6-phosphate (R00959, EC 5.4.2.2). Catalysed by phosphomannomutase / phosphoglucomutase: A6J88_11915.

Modules complete in this genome
Glycolysis, core module involving three-carbon compounds (M00002)
Pyruvate oxidation, pyruvate => acetyl-CoA (M00307)
